AGORA2 Porphyromonas somerae DSM 23386: Pyrimidine catabolism
Organism: Porphyromonas somerae DSM 23386
14 reactions and 9 genes.
Reactions are grouped by the subsystem they have in other AGORA2 strains.

1. Cytosine Deaminase (CSND), EC 3.5.4.1
   cytosine + H2O + H+ -> Ammonium + uracil  (cytoplasm)
   Genes: g.29662.CDS.1661

2. dCMP deaminase irreversible (DCMPDAi)
   dCMP + H2O + H+ -> dUMP + Ammonium  (cytoplasm)
   Genes: g.29662.CDS.1810

3. 5-Nucleotidase (dUMP) (NTD1), EC 3.1.3.5, 3.1.3.89
   dUMP + H2O -> Deoxyuridine + phosphate  (cytoplasm)
   Genes: g.29662.CDS.521 or g.29662.CDS.989

4. dCTP aminohydrolase (dUMP-forming) (DCTPAH)
   dCTP + 2 H2O -> dUMP + Ammonium + Diphosphate  (cytoplasm)
   Genes: g.29662.CDS.1538

5. Dihydropyrimidinase (5, 6-Dihydrouracil) (DHPM1), EC 3.5.2.2
   5,6-dihydrouracil + H2O -> N-carbamoyl-beta-alaninate + H+  (cytoplasm)
   Genes: g.29662.CDS.1040

6. Dihydropyrimidinase (Dihydrothymine) (DHPM2), EC 3.5.2.2
   5,6-dihydrothymine + H2O -> 3-Ureidoisobutyrate + H+  (cytoplasm)
   Genes: g.29662.CDS.1040

7. DUTP Diphosphatase (DUTPDP), EC 3.6.1.-, 3.6.1.23, 3.6.1.9
   dUTP + H2O -> dUMP + H+ + Diphosphate  (cytoplasm)
   Genes: g.29662.CDS.333 or g.29662.CDS.1588

8. 5-Methylcytosine aminohydrolase (MCSNAH1r), EC 3.5.4.1
   5-Methylcytosine + H2O + H+ -> Ammonium + Thymine  (cytoplasm)
   Genes: g.29662.CDS.1661

9. 5-Nucleotidase (UMP) (NTD2), EC 3.1.3.5
   H2O + UMP -> phosphate + Uridine  (cytoplasm)
   Genes: g.29662.CDS.521

10. 5-Nucleotidase (dCMP) (NTD3), EC 3.1.3.5, 3.1.3.89
   dCMP + H2O -> Deoxycytidine + phosphate  (cytoplasm)
   Genes: g.29662.CDS.521

11. Deoxycytidine Deaminase (DCYTD), EC 3.5.4.5
   Deoxycytidine + H2O + H+ -> Deoxyuridine + Ammonium  (cytoplasm)
   Genes: g.29662.CDS.1538 or g.29662.CDS.842

12. 5-Nucleotidase (CMP) (NTD4), EC 3.1.3.5, 3.1.3.91
   CMP + H2O -> Cytidine + phosphate  (cytoplasm)
   Genes: g.29662.CDS.521

13. Cytidine Deaminase (CYTD), EC 3.5.4.5
   Cytidine + H2O + H+ -> Ammonium + Uridine  (cytoplasm)
   Genes: g.29662.CDS.1538 or g.29662.CDS.842

14. 5-Nucleotidase (dTMP) (NTD5), EC 3.1.3.35, 3.1.3.5, 3.1.3.89
   dTMP + H2O -> phosphate + Thymidine  (cytoplasm)
   Genes: g.29662.CDS.521

Genes: g.29662.CDS.1661, g.29662.CDS.1538, g.29662.CDS.842, g.29662.CDS.1810, g.29662.CDS.1040, g.29662.CDS.333, g.29662.CDS.1588, g.29662.CDS.521, g.29662.CDS.989